Fatty acid biosynthesis in Fregata magnificens

Class: Lipid metabolism. Proteins placed by automatic annotation (unreviewed entries).

Member: [acyl-carrier-protein] S-malonyltransferase (EC 2.3.1.39). Genes: Mcat (FREMAG_R06690, A0A850W2M1), Rads1 (FREMAG_R03765, A0A850W978)
  holo-[ACP] + malonyl-CoA = malonyl-[ACP] + CoA [RHEA:41792]
Member: very-long-chain (3R)-3-hydroxyacyl-CoA dehydratase (EC 4.2.1.134). Genes: Hacd2 (FREMAG_R07658, A0A850VNE2), Hacd4 (FREMAG_R09168, A0A850W7T9), Hacd3 (FREMAG_R09023, A0A850WMD0), Hacd1 (FREMAG_R10588, A0A850WR62)
  a very-long-chain (3R)-3-hydroxyacyl-CoA = a very-long-chain (2E)-enoyl-CoA + H2O [RHEA:45812]
  (3R)-hydroxyhexadecanoyl-CoA = (2E)-hexadecenoyl-CoA + H2O [RHEA:39159]
